Organism: Rattus norvegicus (translated from human by orthology)
Evidence: text mining, prediction, high-throughput screens or automatic expansion of pathway diagrams; not curated as such by hand

Text-mined or predicted regulation:
1. Transcription factors without a cited paper, each regulates transcription of [this gene product]: A0A8I5ZMQ8, E2f4, Egr1, Fos, Mitf, Spi1 [PAZAR, DoRothEA confidence D]; A6HC66 [RegNetwork, TRED, DoRothEA confidence D]; Tfap2c [HOCOMOCO, PAZAR, DoRothEA confidence C]

Target: A6I372
Identifier: A6I372